Guanine degradation in Oikopleura dioica

Class: Purine metabolism. Proteins placed by automatic annotation (unreviewed entries).

Sub-pathway: xanthine from guanine
Step 1 of 1: guanine deaminase (EC 3.5.4.3). Genes: GSOID_T00002730001 (E4X687)
  guanine + H2O + H(+) = xanthine + NH4(+) [RHEA:14665]
